MapMan bin: RNA biosynthesis > transcriptional regulation > B3  transcription factor superfamily > transcription factor (RAV/NGATHA)
Species: Coffea canephora
Database: MapMan bin assignment (PLAZA 5.0)
Identifier: 15.5.5.3
Parent bin: RNA biosynthesis > transcriptional regulation > B3  transcription factor superfamily

Genes assigned to this bin (4):
Cc08_g17040, Cc11_g10560, Cc06_g06260, Cc06_g21760
